Organism: Krasilnikoviella flava. Proteins placed by automatic annotation (unreviewed entries).

Other members. Genes: SAMN04324258_1150 (A0A1T5J8V5), SAMN04324258_1152 (A0A1T5J911)

Pathway: mycobactin biosynthesis (siderophore biosynthesis) in Krasilnikoviella flava.
